Organism: Homo sapiens
Evidence: text mining, prediction, high-throughput screens or automatic expansion of pathway diagrams; not curated as such by hand

Text-mined or predicted regulation:
- Transcription factors without a cited paper, each regulates transcription of [this gene product]: BMAL1, DUX4, GTF2B, PAX8, SATB1, XBP1 [ReMap, DoRothEA confidence D]; CTCF, E2F4, EGR1, ESR1, ETS1, FOS, FOXA1, GATA3, HNF4A, TFAP2C [PAZAR, DoRothEA confidence D]; STAT1 [HOCOMOCO, PAZAR, DoRothEA confidence C]

Target: CCDC7
Identifier: Q96M83
Protein name: Coiled-coil domain-containing protein 7